# Degradation of flavonoids - Metabacillus sediminis
KEGG pathway msee00946
Organism: Metabacillus sediminis (Prokaryotes > Bacteria > Bacilli > Metabacillus)
The steps and any description are KEGG's general ones. This genome's genes are matched to them by orthology.
Only part of this genome's gene assignments is listed here.
Class: Metabolism > Biosynthesis of other secondary metabolites

Flavonoids are polyphenolic compounds with the C6-C3-C6 skeleton structure. Natural flavonoids, including their O-glycoside and C-glycoside forms, are synthesized as plant secondary metabolites and thus ubiquitously found in foods of plant origin. Because of the potential health benefits of dietary flavonoids, there has been much interest in characterizing the involvement of gut microbiome and identifying key metabolites and their interactions. For example, equol metabolized from soy products is known to have estrogenic activity.

Reactions:
- Daidzin => Daidzein. Daidzin + H2O <=> Daidzein + beta-D-Glucose (R13051, EC 3.2.1.21). Catalysed by beta-glucosidase: WCV65_20925.
- Genistin => Genistein. Genistin + H2O <=> Genistein + beta-D-Glucose (R13052, EC 3.2.1.21). Catalysed by beta-glucosidase: WCV65_20925.
- Isoquercitrin => Quercetin. Isoquercitrin + H2O <=> Quercetin + beta-D-Glucose (R13065, EC 3.2.1.21). Catalysed by beta-glucosidase: WCV65_20925.
- Naringenin 7-O-beta-D-glucoside => Naringenin. Naringenin 7-O-beta-D-glucoside + H2O <=> Naringenin + beta-D-Glucose (R13081, EC 3.2.1.21). Catalysed by beta-glucosidase: WCV65_20925.
